Sec pathway in Pectobacterium parmentieri SCC3193

Genome GCF_000260925.1 (Gammaproteobacteria); 8 of 9 orthologous groups present.

- SecA, Preprotein translocase subunit SecA (COG0653): W5S_RS07430 (WP_228377254.1, 591 aa), W5S_RS18950 (WP_025919417.1, 900 aa)
- SecB, Preprotein translocase subunit SecB (COG1952): W5S_RS21925 (WP_014701940.1, 158 aa)
- SecE, Preprotein translocase subunit SecE (COG0690): W5S_RS01080 (WP_012822028.1, 127 aa)
- SecG, Protein translocase subunit SecG (COG1314): W5S_RS03470 (WP_012822539.1, 110 aa)
- SecY, Preprotein translocase subunit SecY (COG0201): W5S_RS20090 (WP_014701618.1, 443 aa)
- Srp, Signal recognition particle GTPase Srp/Ffh (COG0541): W5S_RS05005 (WP_012822830.1, 453 aa)
- FtsY, Signal recognition particle GTPase FtsY (COG0552): W5S_RS00465 (WP_014698417.1, 471 aa)
- YidC, Membrane protein insertase Oxa1/YidC/SpoIIIJ (COG0706): W5S_RS23315 (WP_014702192.1, 543 aa)
Not found in this genome: Oxa1 (COG1422)
